Organism: Rattus norvegicus (translated from human by orthology)

Regulation collected from pathway and interaction resources:
- Gnb2 (Guanine nucleotide-binding protein G(I)/G(S)/G(T) subunit beta-2) inhibits [this gene product] [CA1; PMID 10692440, 11086994, 9009193]
- Camk2a activates (majority of sources) or inhibits [this gene product] [CA1, Cui2007, SIGNOR, Wang, iPTMnet; PMID 9278528, 16982421]
- Prkca activates [this gene product] [CA1, Cui2007, Wang; PMID 8380626, 9278528]
- Dnajc5 (DnaJ homolog subfamily C member 5) inhibits [this gene product] [CA1, Cui2007, Wang; PMID 11086994]
- Signalling regulators without a cited paper, each activates [this gene product]: Cnr1 [Wang]
- Signalling regulators without a cited paper, each inhibits [this gene product]: Gss, Prnp [KEGG]; Snap25 [Cui2007, Wang]; Stx1a [KEGG, KEGG-MEDICUS, Wang]
- Signalling regulators without a cited paper, each acts on [this gene product]: Mapk1, Mapk3, Prkaca [iPTMnet]
- Binding partners, no direction known: A6I0P3 [HPRD, SPIKE; PMID 10455105, 12177192, 16007100]; Cacna2d1 [HINT, Wang; PMID 34234349, 34731621]; Cacnb1 [HINT, Wang; PMID 34731621]; Cacnb3 [HINT, HPRD, Wang; PMID 34234349, 12161429]; Pdlim5 [HPRD, SPIKE; PMID 12665800, 16713569]; Ppm1a [HPRD, Wang; PMID 15728831]

Target: Cacna1b
Identifier: F1LRE0